Moritella sp. 36

Carbohydrate-active enzymes of this genome, by CAZy family (locus or protein name [GenBank protein]).
Taxonomy ID: 2746233
Lineage: cellular organisms; Bacteria; Pseudomonadati; Pseudomonadota; Gammaproteobacteria; Alteromonadales; Moritellaceae; Moritella; unclassified Moritella
Glycoside Hydrolases (GH) in 32 proteins; GlycosylTransferases (GT) in 43 proteins; Polysaccharide Lyases (PL) in 4 proteins; Carbohydrate Esterases (CE) in 3 proteins; Auxiliary Activitys (AA) in 1 proteins; Carbohydrate-Binding Modules (CBM) in 16 proteins

GH1 (1): HWV03_08125 [QUM88769.1]
GH2 (1): HWV03_16915 (EbgA) [QUM90359.1]
GH3 (1): HWV03_06790 (NagZ) [QUM88540.1]
GH4 (1): HWV03_06945 [QUM88564.1]
GH13 (3): HWV03_08915 [QUM88909.1]; HWV03_12000 [QUM89468.1]; HWV03_13630 [QUM89771.1]
GH18 (1): HWV03_07130 [QUM88598.1]
GH18+CBM5 (1): HWV03_20440 [QUM90989.1]
GH19 (1): HWV03_11125 [QUM89315.1]
GH20 (1): HWV03_11055 [QUM89303.1]
GH23 (5): HWV03_01650 [QUM87626.1]; HWV03_15715 [QUM90149.1]; HWV03_18250 (MltF) [QUM91511.1]; HWV03_15950 [QUM90187.1]; HWV03_08045 [QUM88755.1]
GH23+CBM50+CBM50+CBM50 (1): HWV03_18845 [QUM90704.1]
GH24 (1): HWV03_06335 [QUM88471.1]
GH63 (1): HWV03_13670 (YgjK) [QUM89778.1]
GH73 (1): HWV03_04650 (FlgJ) [QUM88162.1]
GH77 (1): HWV03_05860 (MalQ) [QUM88381.1]
GH103 (2): HWV03_19220 (MltB) [QUM90771.1]; HWV03_10915 [QUM89276.1]
GH168 (1): HWV03_13275 [QUM89703.1]
GHnc (4): HWV03_19500 [QUM90823.1]; HWV03_00235 [QUM87378.1]; HWV03_19225 [QUM90772.1]; HWV03_11645 (MltG) [QUM89404.1]
GT1 (3): HWV03_08795 [QUM88888.1]; HWV03_15515 [QUM90113.1]; HWV03_15520 [QUM90114.1]
GT2 (9): HWV03_03190 [QUM87891.1]; HWV03_03180 [QUM87889.1]; HWV03_15790 [QUM90162.1]; HWV03_10560 [QUM89209.1]; HWV03_08800 [QUM88889.1]; HWV03_10590 [QUM89215.1]; HWV03_03045 [QUM91337.1]; HWV03_08820 [QUM91398.1]; HWV03_14855 [QUM89992.1]
GT4 (12): HWV03_10585 [QUM89214.1]; HWV03_21325 [QUM91122.1]; HWV03_15505 [QUM90111.1]; HWV03_14930 [QUM90005.1]; HWV03_12535 [QUM89569.1]; HWV03_21470 [QUM91148.1]; HWV03_03050 [QUM87864.1]; HWV03_12570 [QUM89576.1]; HWV03_08790 [QUM88887.1]; HWV03_15510 [QUM90112.1]; HWV03_12540 [QUM89570.1]; HWV03_15795 [QUM90163.1]
GT5 (1): HWV03_10075 [QUM89119.1]
GT9 (1): HWV03_21490 [QUM91542.1]
GT25 (1): HWV03_21465 [QUM91147.1]
GT26 (1): HWV03_12590 [QUM89580.1]
GT28 (1): HWV03_01265 (MurG) [QUM87560.1]
GT30 (1): HWV03_21475 (WaaA) [QUM91149.1]
GT35 (2): HWV03_10085 [QUM89121.1]; HWV03_05855 [QUM88380.1]
GT51 (3): HWV03_13950 (MrcB) [QUM89830.1]; HWV03_04080 (MrcB) [QUM88057.1]; HWV03_01485 [QUM87602.1]
GT81 (1): HWV03_08920 [QUM88910.1]
GT119 (2): HWV03_19215 (RodA) [QUM90770.1]; HWV03_01260 (FtsW) [QUM87559.1]
GT121 (2): HWV03_03265 [QUM87904.1]; HWV03_15065 [QUM90028.1]
GTnc (3): HWV03_03185 [QUM87890.1]; HWV03_03320 (PseG) [QUM87914.1]; HWV03_10570 [QUM89211.1]
PL12 (1): HWV03_12600 [QUM89582.1]
PL14 (2): HWV03_11355 [QUM89353.1]; HWV03_11360 [QUM89354.1]
PLnc (1): HWV03_10665 [QUM89227.1]
CE4 (1): HWV03_15740 (PuuE) [QUM91482.1]
CE9 (1): HWV03_16740 (NagA) [QUM90327.1]
CE11 (1): HWV03_01295 (LpxC) [QUM87565.1]
AA10+CBM5 (1): HWV03_17305 [QUM90429.1]
CBM12 (1): HWV03_05935 [QUM88395.1]
CBM41+CBM48+GH13 (1): HWV03_13675 (PulA) [QUM89779.1]
CBM48+GH13 (3): HWV03_05865 (GlgB) [QUM88382.1]; HWV03_10090 (GlgB) [QUM89122.1]; HWV03_05775 (GlgX) [QUM88365.1]
CBM50 (5): HWV03_00425 [QUM87410.1]; HWV03_20185 [QUM90948.1]; HWV03_04060 [QUM88053.1]; HWV03_11875 [QUM89447.1]; HWV03_19935 [QUM91528.1]
CBM73 (2): HWV03_01020 [QUM87515.1]; HWV03_08625 [QUM88857.1]